# Riboflavin metabolism - Pelagerythrobacter marinus
KEGG pathway pmas00740
Organism: Pelagerythrobacter marinus (Prokaryotes > Bacteria > Alphaproteobacteria > Pelagerythrobacter)
Derived from the reference map by orthology, which does not show that the pathway is active here.
Class: Metabolism > Metabolism of cofactors and vitamins

Riboflavin biosynthesis, plants and bacteria, GTP => riboflavin/FMN/FAD (module M00125, partly present):
1) GTP => 2,5-Diamino-6-(5-phospho-D-ribosylamino)pyrimidin-4(3H)-one. GTP + 4 H2O <=> Formate + 2,5-Diamino-6-(5-phospho-D-ribosylamino)pyrimidin-4(3H)-one + 2 Orthophosphate (R00425, EC 3.5.4.25). Catalysed by GTP cyclohydrolase II: ribA (NCF86_13750); 3,4-dihydroxy 2-butanone 4-phosphate synthase / GTP cyclohydrolase II: ribB (NCF86_09055).
2) 2,5-Diamino-6-(5-phospho-D-ribosylamino)pyrimidin-4(3H)-one => 5-Amino-6-(5'-phosphoribosylamino)uracil. 2,5-Diamino-6-(5-phospho-D-ribosylamino)pyrimidin-4(3H)-one + H2O <=> 5-Amino-6-(5'-phosphoribosylamino)uracil + Ammonia (R03459, EC 3.5.4.26). Catalysed by diaminohydroxyphosphoribosylaminopyrimidine deaminase / 5-amino-6-(5-phosphoribosylamino)uracil reductase: ribD (NCF86_10180).
3) 5-Amino-6-(5'-phosphoribosylamino)uracil => 5-Amino-6-(5'-phospho-D-ribitylamino)uracil. 5-Amino-6-(5'-phospho-D-ribitylamino)uracil + NADP+ <=> 5-Amino-6-(5'-phosphoribosylamino)uracil + NADPH + H+ (R03458, EC 1.1.1.193). Catalysed by diaminohydroxyphosphoribosylaminopyrimidine deaminase / 5-amino-6-(5-phosphoribosylamino)uracil reductase: ribD.
4) 5-Amino-6-(5'-phospho-D-ribitylamino)uracil => 5-Amino-6-(1-D-ribitylamino)uracil. Reaction R07280. No gene is listed for this step.
5) New starting compound: D-Ribulose 5-phosphate => L-3,4-Dihydroxybutan-2-one 4-phosphate. D-Ribulose 5-phosphate <=> L-3,4-Dihydroxybutan-2-one 4-phosphate + Formate (R07281, EC 4.1.99.12). Catalysed by 3,4-dihydroxy 2-butanone 4-phosphate synthase: ribB (NCF86_16160); 3,4-dihydroxy 2-butanone 4-phosphate synthase / GTP cyclohydrolase II: ribB.
6) 5-Amino-6-(1-D-ribitylamino)uracil + L-3,4-Dihydroxybutan-2-one 4-phosphate => 6,7-Dimethyl-8-(D-ribityl)lumazine. 5-Amino-6-(1-D-ribitylamino)uracil + L-3,4-Dihydroxybutan-2-one 4-phosphate <=> 6,7-Dimethyl-8-(D-ribityl)lumazine + 2 H2O + Orthophosphate (R04457, EC 2.5.1.78). Catalysed by 6,7-dimethyl-8-ribityllumazine synthase: ribH (NCF86_05175).
7) 6,7-Dimethyl-8-(D-ribityl)lumazine => Riboflavin. 2 6,7-Dimethyl-8-(D-ribityl)lumazine <=> Riboflavin + 5-Amino-6-(1-D-ribitylamino)uracil (R00066, EC 2.5.1.9). Catalysed by riboflavin synthase: NCF86_10185.
8) Riboflavin => FMN. ATP + Riboflavin <=> ADP + FMN (R00549, EC 2.7.1.26). Catalysed by riboflavin kinase / FMN adenylyltransferase: NCF86_12415.
9) FMN => FAD. ATP + FMN <=> Diphosphate + FAD (R00161, EC 2.7.7.2). Catalysed by riboflavin kinase / FMN adenylyltransferase: NCF86_12415.

Further reactions:
* Dimethylallyl diphosphate => Dimethylallyl phosphate. Dimethylallyl diphosphate + H2O <=> Dimethylallyl phosphate + Orthophosphate (R12896, EC 3.6.1.-). Catalysed by ADP-ribose diphosphatase: nudF (NCF86_16190), NCF86_09855.

Compounds on the reference map, across all species:
FAD; GTP; FMN; D-Ribulose 5-phosphate; Dimethylallyl diphosphate; Riboflavin; Ribitol; Reduced riboflavin; 5-Amino-6-(5'-phosphoribosylamino)uracil; 2,5-Diamino-6-(5-phospho-D-ribosylamino)pyrimidin-4(3H)-one; FADH2; Prenol; Lumichrome; Reduced FMN; Dimethylbenzimidazole; 6,7-Dimethyl-8-(D-ribityl)lumazine; 5-Amino-6-(5'-phospho-D-ribitylamino)uracil; 5-Amino-6-(1-D-ribitylamino)uracil; 7-Hydroxy-6-methyl-8-ribityllumazine; L-3,4-Dihydroxybutan-2-one 4-phosphate; 2-Amino-5-formylamino-6-(5-phospho-D-ribosylamino)pyrimidin-4(3H)-one; 2,5-Diamino-6-(5-phospho-D-ribitylamino)pyrimidin-4(3H)-one; Dimethylallyl phosphate; Prenylated FMNH2

Related pathways:
* Pentose phosphate pathway; Pentose and glucuronate interconversions; Purine metabolism; Porphyrin metabolism; Terpenoid backbone biosynthesis
